UMP biosynthesis via salvage pathway in Paractinoplanes brasiliensis

Class: Pyrimidine metabolism. Proteins placed by automatic annotation (unreviewed entries).

Other members. Genes: C8E87_3913 (A0A4R6JTX4)
